Organism: Halohasta litchfieldiae. Proteins placed by automatic annotation (unreviewed entries).

Sub-pathway: sirohydrochlorin from precorrin-2
Step 1 of 1: precorrin-2 dehydrogenase (EC 1.3.1.76). Genes: SAMN05444271_12433 (A0A1H6WAW7)
  precorrin-2 + NAD(+) = sirohydrochlorin + NADH + 2 H(+) [RHEA:15613]

Pathway: siroheme biosynthesis (porphyrin-containing compound metabolism) in Halohasta litchfieldiae.
